Pathway: Arginine biosynthesis - Actinobacillus delphinicola
KEGG pathway adp00220
Organism: Actinobacillus delphinicola (Prokaryotes > Bacteria > other Gammaproteobacteria > Actinobacillus)
Projected from a reference pathway through KEGG orthologs, so not all of it need apply to this organism.
Class: Metabolism > Amino acid metabolism

Reactions:
- Ammonia => L-Glutamine. ATP + L-Glutamate + Ammonia <=> ADP + Orthophosphate + L-Glutamine (R00253, EC 6.3.1.2). Catalysed by glutamine synthetase: glnA (NCTC12871_01544).
- L-Glutamine => Ammonia. L-Glutamine + H2O <=> L-Glutamate + Ammonia (R00256, EC 3.5.1.2). Catalysed by glutaminase: glsA1 (NCTC12871_01056).
- 2-Oxoglutarate => L-Glutamate. L-Alanine + 2-Oxoglutarate <=> Pyruvate + L-Glutamate (R00258, EC 2.6.1.2). Catalysed by alanine-synthesizing transaminase: NCTC12871_01276.
- 2-Oxoglutarate => L-Glutamate. L-Aspartate + 2-Oxoglutarate <=> Oxaloacetate + L-Glutamate (R00355, EC 2.6.1.1). Catalysed by aspartate aminotransferase: aspC (NCTC12871_01596).
